MapMan bin: Protein homeostasis > ubiquitin-proteasome system > ubiquitin-fold protein conjugation > Cullin-based ubiquitylation complexes > CUL4-DDB1 E3 ubiquitin ligase complexes > substrate adaptor activities > COP1-SPA substrate adaptor subcomplex > regulator component SPA
Species: Olea europaea
Database: MapMan bin assignment (PLAZA 5.0)
Identifier: 19.2.2.8.3.4.4.2
Parent bin: Protein homeostasis > ubiquitin-proteasome system > ubiquitin-fold protein conjugation > Cullin-based ubiquitylation complexes > CUL4-DDB1 E3 ubiquitin ligase complexes > substrate adaptor activities > COP1-SPA substrate adaptor subcomplex

Genes assigned to this bin (3):
- Oeu063536.1
- Oeu051066.1
- Oeu046820.2
